MapMan bin: Protein translocation > chloroplast > inner envelope TIC translocation system > redox regulon complex > component Tic55
Species: Avicennia marina
Database: MapMan bin assignment (PLAZA 5.0)
Identifier: 23.1.3.5.2
Parent bin: Protein translocation > chloroplast > inner envelope TIC translocation system > redox regulon complex

Genes assigned to this bin (1):
- MSTRG.11792
